# Protein modification > hydroxylation

Organism: Oryza sativa ssp. indica
Source: MapMan bin assignment (PLAZA 5.0)

Protein modification > hydroxylation > prolyl hydroxylase (11):
- OsR498G1018985700.01
- OsR498G1018711200.01
- OsR498G0713682800.01
- OsR498G0305285500.01
- OsR498G0408213500.01
- OsR498G0307229200.01
- OsR498G0307229000.01
- OsR498G0511080900.01
- OsR498G0205041700.01
- OsR498G0305285100.01
- OsR498G0100248600.01

Identifier: 18.9
Parent bin: Protein modification
Child terms with annotated genes: Protein modification > hydroxylation > prolyl hydroxylase (11)
